Organism: Carica papaya. PlantSEED functional roles with their genes and reactions; genes were assigned by protein similarity to curated Arabidopsis enzymes.

5-methyltetrahydropteroyltriglutamate--homocysteine methyltransferase (EC 2.1.1.14)
  genes: evm.model.supercontig_103.99, evm.model.supercontig_161.10
  Homocysteine + 5-Methyltetrahydropteroyltri-L-glutamate => L-Methionine + tetrahydropteroyl tri-L-glutamate
  Homocysteine + 5-Methyltetrahydrofolate => L-Methionine + Tetrahydrofolate
Dihydrofolate reductase (EC 1.5.1.3)
  genes: evm.model.supercontig_106.15
  NADP + Tetrahydrofolate <=> NADPH + H+ + Dihydrofolate
5,10-methylenetetrahydrofolate reductase (EC 1.5.1.20)
  genes: evm.model.supercontig_9.233
  NAD + 5-Methyltetrahydrofolate <=> NADH + H+ + 5-10-Methylenetetrahydrofolate
Serine hydroxymethyltransferase (EC 2.1.2.1)
  genes: evm.model.supercontig_129.14, evm.model.supercontig_49.118, evm.model.supercontig_177.6, evm.model.supercontig_157.47, evm.model.supercontig_30.43
  H2O + Glycine + 5-10-Methylenetetrahydrofolate <=> L-Serine + Tetrahydrofolate
Formate--tetrahydrofolate ligase (EC 6.3.4.3)
  genes: evm.model.supercontig_119.97
  ATP + Formate + Tetrahydrofolate <=> ADP + Phosphate + 10-Formyltetrahydrofolate
  ADP + Phosphate + FORMYL-THF-GLU-N <=> ATP + Formate + THF-GLU-N
Methenyltetrahydrofolate cyclohydrolase (EC 3.5.4.9)
  genes: evm.model.supercontig_0.4, evm.model.supercontig_169.41, evm.model.supercontig_18.223
  H2O + 5-10-Methenyltetrahydrofolate <=> H+ + 10-Formyltetrahydrofolate
  H2O + CPD-5727 <=> FORMYL-THF-GLU-N
Methylenetetrahydrofolate dehydrogenase (NADP+) (EC 1.5.1.5)
  genes: evm.model.supercontig_0.4, evm.model.supercontig_169.41, evm.model.supercontig_18.223
  NADP + 5-10-Methylenetetrahydrofolate <=> NADPH + 5-10-Methenyltetrahydrofolate
5,10-methenyltetrahydrofolate to 5-formyltetrahydrofolate hydrolase
  genes: evm.model.supercontig_129.14, evm.model.supercontig_49.118, evm.model.supercontig_177.6, evm.model.supercontig_157.47, evm.model.supercontig_30.43
  H2O + 5-10-Methenyltetrahydrofolate <=> H+ + 5-Formyltetrahydrofolate
5-formyltetrahydrofolate cyclo-ligase (EC 6.3.3.2)
  genes: evm.model.supercontig_203.7
  ATP + 5-Formyltetrahydrofolate => ADP + Phosphate + 5-10-Methenyltetrahydrofolate
Aminomethyltransferase (glycine cleavage system T protein) (EC 2.1.2.10)
  genes: evm.model.supercontig_152.29
  NAD + Glycine + Tetrahydrofolate <=> NADH + CO2 + NH3 + 5-10-Methylenetetrahydrofolate
Dihydrolipoamide dehydrogenase of glycine cleavage system, L protein (EC 1.8.1.4)
  genes: evm.model.supercontig_146.65
  NAD + Glycine + Tetrahydrofolate <=> NADH + CO2 + NH3 + 5-10-Methylenetetrahydrofolate
Glycine cleavage system H protein
  genes: evm.model.supercontig_90.60, evm.model.supercontig_135.6
  NAD + Glycine + Tetrahydrofolate <=> NADH + CO2 + NH3 + 5-10-Methylenetetrahydrofolate
Glycine dehydrogenase [decarboxylating] (glycine cleavage system P protein) (EC 1.4.4.2)
  genes: evm.model.supercontig_7.178
  NAD + Glycine + Tetrahydrofolate <=> NADH + CO2 + NH3 + 5-10-Methylenetetrahydrofolate
Thymidylate synthase (EC 2.1.1.45)
  genes: evm.model.supercontig_106.15
  5-10-Methylenetetrahydrofolate + dUMP => dTMP + Dihydrofolate

PlantSEED subsystem: Folate-mediated one-carbon metabolism.
Class: Cofactors
MetaCyc pathways covered: folate transformations II